A KEGG organism pathway
Organism: Vibrio campbellii ATCC BAA-1116 (Prokaryotes > Bacteria > other Gammaproteobacteria > Vibrio)
Derived from the reference map by orthology, which does not show that the pathway is active here.

## Reaction sequence 1
1) Phosphatidate => CDP-diacylglycerol. CTP + Phosphatidate <=> Diphosphate + CDP-diacylglycerol (R01799, EC 2.7.7.41). Catalysed by phosphatidate cytidylyltransferase: M892_14915.
2) CDP-diacylglycerol => Phosphatidylserine. CDP-diacylglycerol + L-Serine <=> CMP + Phosphatidylserine (R01800, EC 2.7.8.8). Catalysed by CDP-diacylglycerol---serine O-phosphatidyltransferase: pssA (M892_11455).
3) Phosphatidylserine => Phosphatidylethanolamine. Phosphatidylserine <=> Phosphatidylethanolamine + CO2 (R02055, EC 4.1.1.65). Catalysed by phosphatidylserine decarboxylase: psd (M892_12040).

## Further reactions
1,2-Diacyl-sn-glycerol => Phosphatidate. ATP + 1,2-Diacyl-sn-glycerol <=> ADP + Phosphatidate (R02240, EC 2.7.1.107). Catalysed by diacylglycerol kinase (ATP): M892_09530, M892_24890.
Phosphatidylcholine => 1-Acyl-sn-glycero-3-phosphocholine. Phosphatidylcholine + H2O <=> 1-Acyl-sn-glycero-3-phosphocholine + Fatty acid (R01315, EC 3.1.1.4). Catalysed by phospholipase A1/A2: M892_03095, M892_16735.
Phosphatidylcholine => 2-Acyl-sn-glycero-3-phosphocholine. Phosphatidylcholine + H2O <=> 2-Acyl-sn-glycero-3-phosphocholine + Fatty acid (R01316, EC 3.1.1.32). Catalysed by phospholipase A1/A2: M892_03095, M892_16735.
sn-Glycero-3-phosphocholine => sn-Glycerol 3-phosphate + Choline. sn-Glycero-3-phosphocholine + H2O <=> Choline + sn-Glycerol 3-phosphate (R01030, EC 3.1.4.46). Catalysed by glycerophosphoryl diester phosphodiesterase: glpQ (M892_14545), M892_18690, M892_20230.
sn-Glycerol 3-phosphate <=> Glycerone phosphate. sn-Glycerol 3-phosphate + NAD+ <=> Glycerone phosphate + NADH + H+ (R00842, EC 1.1.1.94). Catalysed by glycerol-3-phosphate dehydrogenase (NAD(P)+): M892_11990.
1-Acyl-sn-glycerol 3-phosphate => Phosphatidate. Phosphatidate + CoA <=> 1-Acyl-sn-glycerol 3-phosphate + Acyl-CoA (R02241, EC 2.3.1.51). Catalysed by 1-acyl-sn-glycerol-3-phosphate acyltransferase: M892_12940.
sn-Glycerol 3-phosphate <=> Glycerone phosphate. sn-Glycerol 3-phosphate + NADP+ <=> Glycerone phosphate + NADPH + H+ (R00844, EC 1.1.1.94). Catalysed by glycerol-3-phosphate dehydrogenase (NAD(P)+): M892_11990.
sn-Glycerol 3-phosphate <=> Glycerone phosphate. sn-Glycerol 3-phosphate + FAD <=> Glycerone phosphate + FADH2 (R00848, EC 1.1.5.3). Catalysed by glycerol-3-phosphate dehydrogenase: glpD (M892_14520).
sn-Glycerol 3-phosphate => 1-Acyl-sn-glycerol 3-phosphate. sn-Glycerol 3-phosphate + Acyl-CoA <=> 1-Acyl-sn-glycerol 3-phosphate + CoA (R00851, EC 2.3.1.15). Catalysed by glycerol-3-phosphate O-acyltransferase: M892_11340.
sn-Glycerol 3-phosphate => 1-Acyl-sn-glycerol 3-phosphate. Acyl phosphate + sn-Glycerol 3-phosphate <=> 1-Acyl-sn-glycerol 3-phosphate + Orthophosphate (R12241, EC 2.3.1.275). Catalysed by acyl phosphate:glycerol-3-phosphate acyltransferase: M892_08610.
Phosphatidylserine => 2-Acyl-sn-glycero-3-phosphoserine. Phosphatidylserine + H2O <=> 2-Acyl-sn-glycero-3-phosphoserine + Fatty acid (R04034, EC 3.1.1.32). Catalysed by phospholipase A1/A2: M892_03095, M892_16735.
Phosphatidylethanolamine => 1-Acyl-sn-glycero-3-phosphoethanolamine. Phosphatidylethanolamine + H2O <=> 1-Acyl-sn-glycero-3-phosphoethanolamine + Fatty acid (R02053, EC 3.1.1.4). Catalysed by phospholipase A1/A2: M892_03095, M892_16735.
sn-Glycero-3-phosphoethanolamine => Ethanolamine + sn-Glycerol 3-phosphate. sn-Glycero-3-phosphoethanolamine + H2O <=> Ethanolamine + sn-Glycerol 3-phosphate (R01470, EC 3.1.4.46). Catalysed by glycerophosphoryl diester phosphodiesterase: glpQ, M892_18690, M892_20230.
Phosphatidylethanolamine => 2-Acyl-sn-glycero-3-phosphoethanolamine. Phosphatidylethanolamine + H2O <=> 2-Acyl-sn-glycero-3-phosphoethanolamine + Fatty acid (R02054, EC 3.1.1.32). Catalysed by phospholipase A1/A2: M892_03095, M892_16735.
CDP-diacylglycerol => Phosphatidylglycerophosphate. CDP-diacylglycerol + sn-Glycerol 3-phosphate <=> CMP + Phosphatidylglycerophosphate (R01801, EC 2.7.8.5). Catalysed by CDP-diacylglycerol---glycerol-3-phosphate 3-phosphatidyltransferase: M892_17145.
Phosphatidylglycerophosphate => Phosphatidylglycerol. Phosphatidylglycerophosphate + H2O <=> Phosphatidylglycerol + Orthophosphate (R02029, EC 3.1.3.27). Catalysed by phosphatidylglycerophosphatase A: M892_07085; phosphatidylglycerophosphatase B: M892_18360.
Phosphatidylglycerol => Cardiolipin. 2 Phosphatidylglycerol <=> Cardiolipin + Glycerol (R07390, EC 2.7.8.-). Catalysed by cardiolipin synthase A/B: cls (M892_00070).

## Other genes on the map
M892_11190: lysophospholipase [K01048; EC 3.1.1.5]

## Compounds on the reference map, across all species
Acyl-CoA; L-Serine; Acetaldehyde; sn-Glycerol 3-phosphate; Glycerone phosphate; Choline; Phosphatidylcholine; Ethanolamine; CDP-diacylglycerol; CDP-choline; Phosphatidylglycerol; Ethanolamine phosphate; Phosphatidylethanolamine; Phosphatidate; CDP-glycerol; CDP-ethanolamine; Choline phosphate; sn-Glycerol 1-phosphate; 1,2-Diacyl-sn-glycerol; sn-Glycero-3-phosphocholine; 1-Acyl-sn-glycerol 3-phosphate; 1-Phosphatidyl-D-myo-inositol; N-Methylethanolamine phosphate; sn-Glycero-3-phosphoethanolamine; Phosphatidyl-N-methylethanolamine; Acetylcholine; Phosphatidylserine; Acylglycerone phosphate; 1-Acylglycerophosphoinositol; L-Serine-phosphoethanolamine; Phosphatidylglycerophosphate; 2-Acyl-sn-glycerol 3-phosphate; 1-Acyl-sn-glycero-3-phosphocholine; 2-Acyl-sn-glycero-3-phosphocholine; Phosphatidyl-N-dimethylethanolamine; 1-Acyl-sn-glycero-3-phosphoethanolamine; 3-(O-Geranylgeranyl)-sn-glycerol 1-phosphate; 2,3-Bis-(O-geranylgeranyl)-sn-glycerol 1-phosphate; 2-Acyl-sn-glycero-3-phosphoethanolamine; 2-Acyl-sn-glycero-3-phosphoserine; Aminoacyl-phosphatidylglycerol; Cardiolipin; Triethanolamine; Diethanolamine; Phosphodimethylethanolamine; CDP-2,3-bis-(O-geranylgeranyl)-sn-glycerol; 1-Acyl-sn-glycero-3-phosphoserine; 1-Acyl-sn-glycero-3-phosphoglycerol; Monolysocardiolipin; Diacylglycerylhomoserine; Diacylglyceryl-N,N,N-trimethylhomoserine; 2,3-Bis-(O-geranylgeranyl)-sn-glycero-1-phospho-L-serine; 2,3-Bis-(O-phytanyl)-sn-glycerol 1-phosphate; Heptaprenylglyceryl phosphate; Heptaprenylglycerol; Diacetylheptaprenylglycerol

This pathway is Glycerophospholipid metabolism - Vibrio campbellii ATCC BAA-1116.
KEGG pathway vca00564
Class: Metabolism > Lipid metabolism

## Modules complete in this genome
Phosphatidylethanolamine (PE) biosynthesis, PA => PS => PE (M00093)

## Related pathways
Glycolysis / Gluconeogenesis; Glycine, serine and threonine metabolism; Glycerolipid metabolism; Inositol phosphate metabolism; Ether lipid metabolism; Pyruvate metabolism
